L-methionine biosynthesis via salvage pathway in Pectobacterium fontis

Class: Amino-acid biosynthesis. Proteins placed by automatic annotation (unreviewed entries).

Sub-pathway: S-methyl-5-thio-alpha-D-ribose 1-phosphate from S-methyl-5'-thioadenosine (hydrolase route)
Step 1 of 2: adenosylhomocysteine nucleosidase (EC 3.2.2.9); methylthioadenosine nucleosidase (EC 3.2.2.16). Genes: mtnN (OI69_15560, A0A7V8L3X5)
  S-methyl-5'-thioadenosine + H2O = 5-(methylsulfanyl)-D-ribose + adenine [RHEA:13617]
  5'-deoxyadenosine + H2O = 5-deoxy-D-ribose + adenine [RHEA:29859]
  S-adenosyl-L-homocysteine + H2O = S-(5-deoxy-D-ribos-5-yl)-L-homocysteine + adenine [RHEA:17805]
Step 2 of 2: S-methyl-5-thioribose kinase (EC 2.7.1.100). Genes: mtnK (OI69_17745, A0A7V8IG36)
  5-(methylsulfanyl)-D-ribose + ATP = 5-(methylsulfanyl)-alpha-D-ribose 1-phosphate + ADP + H(+) [RHEA:22312]

Sub-pathway: L-methionine from S-methyl-5-thio-alpha-D-ribose 1-phosphate
Step 1 of 6: S-methyl-5-thioribose-1-phosphate isomerase (EC 5.3.1.23). Genes: mtnA (OI69_17750, A0A7V8IG39)
  5-(methylsulfanyl)-alpha-D-ribose 1-phosphate = 5-(methylsulfanyl)-D-ribulose 1-phosphate [RHEA:19989]
  5-deoxy-alpha-D-ribose 1-phosphate = 5-deoxy-D-ribulose 1-phosphate [RHEA:61296]
Step 2 of 6: methylthioribulose 1-phosphate dehydratase (EC 4.2.1.109). Genes: mtnB (OI69_14685, A0A7V8L5F0)
  5-(methylsulfanyl)-D-ribulose 1-phosphate = 5-methylsulfanyl-2,3-dioxopentyl phosphate + H2O [RHEA:15549]
Step 3 of 6: acireductone synthase (EC 3.1.3.77). Genes: mtnC (OI69_14680, A0A7V8IH45)
  5-methylsulfanyl-2,3-dioxopentyl phosphate + H2O = 1,2-dihydroxy-5-(methylsulfanyl)pent-1-en-3-one + phosphate [RHEA:21700]
Step 5 of 6: acireductone dioxygenase (Ni(2+)-requiring) (EC 1.13.11.53); acireductone dioxygenase (Fe(2+)-requiring) (EC 1.13.11.54). Genes: mtnD (OI69_14675, A0A7V8IH46)
  1,2-dihydroxy-5-(methylsulfanyl)pent-1-en-3-one + O2 = 3-(methylsulfanyl)propanoate + CO + formate + 2 H(+) [RHEA:14161]
  1,2-dihydroxy-5-(methylsulfanyl)pent-1-en-3-one + O2 = 4-methylsulfanyl-2-oxobutanoate + formate + 2 H(+) [RHEA:24504]
